Organism: Cystobacter fuscus DSM 2262. Proteins placed by automatic annotation (unreviewed entries).

Sub-pathway: L-leucine from 3-methyl-2-oxobutanoate
Step 1 of 4: 2-isopropylmalate synthase (EC 2.3.3.13). Genes: leuA (D187_003309, S9R6F5)
  3-methyl-2-oxobutanoate + acetyl-CoA + H2O = (2S)-2-isopropylmalate + CoA + H(+) [RHEA:21524]
Step 2 of 4: 3-isopropylmalate dehydratase (EC 4.2.1.33). Genes: leuD (D187_003307, S9PNJ5), leuC (D187_003308, S9PQ25)
  (2R,3S)-3-isopropylmalate = (2S)-2-isopropylmalate [RHEA:32287]
Step 3 of 4: 3-isopropylmalate dehydrogenase (EC 1.1.1.85). Genes: leuB (D187_003306, S9PJY9)
  (2R,3S)-3-isopropylmalate + NAD(+) = 4-methyl-2-oxopentanoate + CO2 + NADH [RHEA:32271]
Step 4 of 4: branched-chain-amino-acid transaminase (EC 2.6.1.42). Genes: ilvE (D187_003310, S9QTG1)
  L-leucine + 2-oxoglutarate = 4-methyl-2-oxopentanoate + L-glutamate [RHEA:18321]
  L-isoleucine + 2-oxoglutarate = (S)-3-methyl-2-oxopentanoate + L-glutamate [RHEA:24801]
  L-valine + 2-oxoglutarate = 3-methyl-2-oxobutanoate + L-glutamate [RHEA:24813]
Step 4 of 4: branched-chain-amino-acid transaminase (EC 2.6.1.42). Genes: ilvE (D187_009125, S9Q2K2)
  L-valine + 2-oxoglutarate = 3-methyl-2-oxobutanoate + L-glutamate [RHEA:24813]
  L-leucine + 2-oxoglutarate = 4-methyl-2-oxopentanoate + L-glutamate [RHEA:18321]
  L-isoleucine + 2-oxoglutarate = (S)-3-methyl-2-oxopentanoate + L-glutamate [RHEA:24801]
Step 4 of 4: branched-chain-amino-acid transaminase (EC 2.6.1.42). Genes: D187_005107 (S9QRR9)
  L-valine + 2-oxoglutarate = 3-methyl-2-oxobutanoate + L-glutamate [RHEA:24813]
  L-isoleucine + 2-oxoglutarate = (S)-3-methyl-2-oxopentanoate + L-glutamate [RHEA:24801]
  L-leucine + 2-oxoglutarate = 4-methyl-2-oxopentanoate + L-glutamate [RHEA:18321]

Pathway: L-leucine biosynthesis (amino-acid biosynthesis) in Cystobacter fuscus DSM 2262.
